NAD salvage pathway V (PNC V cycle)

Organism: Aquilegia coerulea
Source: AcoeruleaCyc enzyme list, placed on PMN pathways by enzyme name (computationally predicted pathway/genome database)

Steps:
1. nicotinamide + H2O => ammonium + nicotinate (EC 3.5.1.19; NICOTINAMID-RXN)
   enzyme: nicotinamidase, encoded by Aqcoe6G093000, Aqcoe2G335100, Aqcoe6G083700, Aqcoe3G036700, Aqcoe3G003700
   follows step 5
2. nicotinate + 5-phospho-α-D-ribose 1-diphosphate + ATP + H2O => β-nicotinate D-ribonucleotide + diphosphate + ADP + phosphate (EC 6.3.4.21; NICOTINATEPRIBOSYLTRANS-RXN)
   enzyme: nicotinate phosphoribosyltransferase, encoded by Aqcoe6G137400, Aqcoe3G196200
3. β-nicotinate D-ribonucleotide + ATP + H+ => nicotinate adenine dinucleotide + diphosphate (EC 2.7.7.18; NICONUCADENYLYLTRAN-RXN)
   enzyme: nicotinate-mononucleotide adenylyltransferase, encoded by Aqcoe1G482200
4. ATP + nicotinate adenine dinucleotide + L-glutamine + H2O => H+ + L-glutamate + AMP + diphosphate + NAD+ (EC 6.3.5.1; NAD-SYNTH-GLN-RXN)
   enzyme: NAD+ synthetase, glutamine dependent, encoded by Aqcoe2G116400
5. a [histone]-N6-acetyl-L-lysine + NAD+ + H2O => a [histone]-L-lysine + 2''-O-acetyl-ADP-ribose + nicotinamide (EC 2.3.1.286; RXN-15025)
   no enzyme is linked to this step in the database

Genes (9): Aqcoe6G093000, Aqcoe2G335100, Aqcoe6G083700, Aqcoe3G036700, Aqcoe3G003700, Aqcoe6G137400, Aqcoe3G196200, Aqcoe1G482200, Aqcoe2G116400

Identifier: PWY3O-4107
Synonyms: Preiss-Handler pathway
Pathway class: NAD Biosynthesis
Linked pathways: β-nicotinate D-ribonucleotide -> NAD de novo biosynthesis II (from tryptophan) -> nicotinate riboside salvage pathway I; nicotinamide -> nicotinamide riboside salvage pathway II; NAD+ -> NAD salvage pathway IV (from nicotinamide riboside)
Evidence in the reference record: computational
References: PMID 11884393

Summary (from the reference record of this pathway):
Nicotinamide adenine dinucleotide (NAD) is an essential cofactor for cellular redox reactions and energy metabolism. NAD also has been shown to be an important substrate in a variety of biological processes, including transcriptional regulation, DNA repair, calcium-dependent signaling pathways, calorie-restriction-mediated life-span extension and age-associated diseases [PMID 12736687, 12648681]. NAD appears to affect these processes by regulating the Sir2p family of NAD-dependent deacetylases (Sirtuins) [PMID 12648681]. 

There are a number of pathways for NAD biosynthesis. In yeast and most other organisms, the two major pathways are de novo synthesis of NAD (the de novo pathway) and regeneration of NAD from its nicotinamide degradation products (the NAD salvage pathway) [PMID 12972620, 12648681]. NAD is synthesized de novo from tryptophan via kynurenine [PMID 12972620]. In this pathway tryptophan is converted to nicotinic acid mononucleotide (NAMN) in 6 enzymatic steps (catalyzed by Bna1-2p, and Bna4-7p) and one non-enzymatic step [PMID 12972620]. At NAMN the de novo pathway converges with the NAD salvage pathway and the last two steps to NAD are shared [PMID 12972620, 12648681]. In the yeast NAD salvage pathway, the vitamin precursors nicotinamide and nicotinic acid are converted to NAMN, the point of convergence with the de novo pathway [PMID 12648681]. The steps from nicotinic acid to NAD were elucidated by Preiss and Handler and are sometimes referred to as the Preiss-Handler pathway [PMID 13416279, 13563526]. Yeast can also import extracellular nicotinic acid into the cell by the permease Tna1p and then convert it into NAD via the Preiss-Handler pathway [PMID 12648681].

There are four additional pathways for synthesizing NAD in yeast: two salvage pathways from the vitamin precursor nicotinamide riboside (NR) and two salvage pathways from nicotinic acid riboside (NaR) [PMID 15137942, 17482543, 17914902]. Three of these salvage pathways converge first with the NAD salvage pathway and then with the de novo pathway, while the fourth, the NR salvage pathway I, is independent of both of these pathways. In the NR salvage pathway I, NR is phosphorylated to nicotinamide mononucleotide by the kinase Nrk1p, and then adenylated to NAD by Nma1p or Nma2p [PMID 15137942]. Bacteria such as Haemophilus influenza that lack the enzymes of the de novo and Preiss-Handler pathway can synthesize NAD from NR and nicotinamide mononucleotide as well [PMID 15137942]. Humans also appear to have this NR salvage pathway [PMID 15137942]. Yeast have a second NR salvage pathway (NR salvage pathway II) that is independent of Nrk1p; in NR salvage pathway II NR is split into a ribosyl product and nicotinamide, which is subsequently converted to NAD via enzymes of the NAD salvage pathway and de novo pathway [PMID 17482543]. The initial steps in the two NaR salvage pathways are similar to those of the NR salvage pathways and are catalyzed by the same enzymes; Nrk1p catalyzes the first step in the NR and NaR salvage pathways I and Urh1p and Pnp1p catalyze the first steps of the NR and NaR salvage pathways II [PMID 17914902].
